Reactions with no subsystem in Micromonospora lupini str Lupac 08
Subsystem of EMBL GEMs Micromonospora lupini str Lupac 08, a genome-scale metabolic model of Micromonospora lupini str Lupac 08. It holds 24 reactions and 15 genes.

- NAD+ + 1-Propanol <=> H+ + NADH + Propanal in the cytosol. Alcohol dehydrogenase (propanol) (EC 1.1.1.202), encoded by WP_007462181.1.
- Arsenate + Reduced thioredoxin => Arsenite + H2O + Oxidized thioredoxin in the cytosol. Arsenate reductase (thioredoxin) (EC 1.20.4.4), encoded by WP_007454419.1.
- (S)-3-Hydroxydodecanoyl-CoA <=> H2O + Trans Dodec 2 enoyl CoA in the cytosol. 3 hydroxyacyl CoA dehydratase  3 hydroxydodecanoyl CoA, encoded by WP_007454342.1 or WP_007465929.1.
- H+ + Bicarbonate <=> Carbonic acid in the cytosol. Carboxylic acid dissociation, no gene assigned.
- Acetoacetyl-CoA + H+ + NADH <=> NAD+ + S 3 Hydroxybutyryl CoA in the cytosol. 3 hydroxyacyl CoA dehydrogenase  acetoacetyl CoA, encoded by WP_007464502.1.
- S 3 Hydroxybutyryl CoA <=> Crotonoyl-CoA + H2O in the cytosol. 3 hydroxyacyl CoA dehydratase  3 hydroxybutanoyl CoA, encoded by WP_007454342.1 or WP_007465929.1.
- 2-Hydroxyhepta-2-4-dienedioate <=> 2-Oxohept-3-ene-1,7-dioate in the cytosol. 2-hydroxyhepta-2,4-diene-1,7-dioate isomerase, no gene assigned.
- (S)-2-Acetolactate + H+ + NADPH => (R)-2,3-Dihydroxy-3-methylbutanoate + NADP+ in the cytosol. Acetohydroxy acid isomeroreductase (EC 1.1.1.86), encoded by WP_007456366.1.
- 3-Oxohexanoyl-CoA + CoA => Acetyl-CoA + Butanoyl-CoA in the cytosol. 3-ketoacyl-CoA thiolase (EC 2.3.1.9), encoded by WP_007453635.1 or WP_007454301.1 or WP_007460211.1.
- Acetoacetyl-CoA + Acetyl-CoA + H2O => CoA + H+ + Hydroxymethylglutaryl CoA in the cytosol. Hydroxymethylglutaryl CoA synthase (ir) (EC 2.3.3.10), no gene assigned.
- 3-Oxooctanoyl-CoA + CoA => Acetyl-CoA + Hexanoyl-CoA (n-C6:0CoA) in the cytosol. 3-ketoacyl-CoA thiolase (EC 2.3.1.9), encoded by WP_007453635.1 or WP_007454301.1 or WP_007460211.1.
- 3-Oxodecanoyl-CoA + CoA => Acetyl-CoA + Octanoyl-CoA (n-C8:0CoA) in the cytosol. 3-ketoacyl-CoA thiolase (EC 2.3.1.9), encoded by WP_007453635.1 or WP_007454301.1 or WP_007460211.1.
- 3-Oxododecanoyl-CoA + CoA => Acetyl-CoA + Decanoyl-CoA (n-C10:0CoA) in the cytosol. 3-ketoacyl-CoA thiolase (EC 2.3.1.9), encoded by WP_007453635.1 or WP_007454301.1 or WP_007460211.1.
- 3-Oxotetradecanoyl-CoA + CoA => Acetyl-CoA + Dodecanoyl-CoA (n-C12:0CoA) in the cytosol. 3-ketoacyl-CoA thiolase (EC 2.3.1.9), encoded by WP_007453635.1 or WP_007454301.1 or WP_007460211.1.
- 3-Oxohexadecanoyl-CoA + CoA => Acetyl-CoA + Tetradecanoyl-CoA (n-C14:0CoA) in the cytosol. 3-ketoacyl-CoA thiolase (EC 2.3.1.9), encoded by WP_007453635.1 or WP_007454301.1 or WP_007460211.1.
- CoA + NAD+ + 2R 2 Methyl 3 oxopropanoate => CO2 + NADH + Propanoyl-CoA in the cytosol. Methylmalonate semialdehyde dehydrogenase, no gene assigned.
- Nicotinate D-ribonucleotide + Diphosphate <=> H+ + Nicotinate + 5-Phospho-alpha-D-ribose 1-diphosphate in the cytosol. Nicotinate phosphoribosyltransferase, encoded by WP_007456100.1.
- H2O + 2-Oxopent-4-enoate => 4-Hydroxy-2-oxopentanoate in the cytosol. OP4ENH3 (EC 4.2.1.80), encoded by WP_007464162.1.
- 4-Hydroxy-2-oxopentanoate => Acetaldehyde + Pyruvate in the cytosol. HOPNTAL3 (EC 4.1.3.39), encoded by WP_007464164.1.
- 3-Phospho-D-glycerate <=> D-Glycerate 2-phosphate in the cytosol. Phosphoglycerate mutase (EC 5.4.2.12), encoded by WP_007464023.1.
- D-Glucose 6-phosphate + H2O => D-Glucose + Phosphate in the cytosol. PPGKr (EC 3.1.3.9), encoded by WP_007465527.1.
- H2O + L Cystathionine => 2-Oxobutanoate + L-Cysteine + Ammonium in the cytosol. Cystathionine g lyase, encoded by WP_007456434.1.
- L-Cysteine + O-Succinyl-L-homoserine => H+ + Succinate + L Cystathionine in the cytosol. O succinylhomoserine lyase  L cysteine, no gene assigned.
- 0.000215957 10-Formyltetrahydrofolate + 0.497466 L-Alanine + 0.000215957 S-Adenosyl-L-methionine + 0.286451 L-Arginine + 0.233442 L-Asparagine + 0.233442 L-Aspartate + 52.4155 ATP + 0.00504062 Calcium + 0.00504062 Chloride + 0.000557809 CoA + 9.68419e-05 Co2+ + 0.129292 CTP + 0.000686609 Cu2+ + 0.0886878 L-Cysteine + 0.0253397 DATP + 0.0261638 DCTP + 0.0261638 DGTP + 0.0253397 DTTP + 0.000215957 FAD + 0.00650293 Fe2+ + 0.00756142 Fe3+ + 0.254849 L-Glutamine + 0.254849 L-Glutamate + 0.59329 Glycine + 0.208303 GTP + 47.0666 H2O + 0.0917461 L-Histidine + 0.281354 L-Isoleucine + 0.189029 Potassium + 0.436303 L-Leucine + 0.332324 L-Lysine + 0.148832 L-Methionine + 0.00840103 Magnesium + 0.000215957 5,10-Methylenetetrahydrofolate + 0.000669178 Mn2+ + 9.68419e-05 Menaquinol 8 + 0.00177318 NAD+ + 0.000432883 NADP+ + 0.179414 L-Phenylalanine + 0.214074 L-Proline + 0.000215957 Pyridoxal 5'-phosphate + 0.000215957 Riboflavin + 0.208977 L-Serine + 0.004201 Sulfate + 0.000215957 5,6,7,8-Tetrahydrofolate + 0.000215957 Thiamine diphosphate + 0.245675 L-Threonine + 0.0550478 L-Tryptophan + 0.133541 L-Tyrosine + 0.0968419 Undecaprenyl-diphospho-N-acetylmuramoyl-(N-acetylglucosamine)-L-ala-D-glu-meso-2,6-diaminopimeloyl-D-ala-D-ala + 0.139553 UTP + 0.409798 L-Valine + 0.000330231 Zinc => 52.2462 ADP + 52.2462 H+ + 52.242 Phosphate + 0.749462 Diphosphate in the cytosol. Biomass reaction, no gene assigned.

Genes: WP_007462181.1, WP_007454419.1, WP_007456434.1, WP_007454342.1, WP_007465929.1, WP_007464502.1, WP_007464164.1, WP_007456366.1, WP_007453635.1, WP_007454301.1, WP_007460211.1, WP_007456100.1, WP_007464162.1, WP_007464023.1, WP_007465527.1